Organism: Mus musculus (translated from human by orthology)

Regulation collected from pathway and interaction resources:
Transcription factors without a cited paper, each induces transcription of [this gene product]: Ctcf [ENCODE-proximal, HOCOMOCO, JASPAR, ORegAnno, PAZAR, DoRothEA confidence A]
Binding partners, no direction known: Sdcbp2 [HuRI, IntAct; PMID 21516116, 25416956]

Target: Ct45a
Identifier: Q3UJ22